MapMan bin: Cell cycle organisation > mitosis and meiosis > metaphase to anaphase transition > Anaphase-Promoting Complex/Cyclosome (APC/C)-dependent ubiquitination > APC/C E3 ubiquitin protein ligase complex > arc lamp subcomplex > component APC6
Species: Spirodela polyrhiza
Database: MapMan bin assignment (PLAZA 5.0)
Identifier: 13.3.3.1.1.2.2
Parent bin: Cell cycle organisation > mitosis and meiosis > metaphase to anaphase transition > Anaphase-Promoting Complex/Cyclosome (APC/C)-dependent ubiquitination > APC/C E3 ubiquitin protein ligase complex > arc lamp subcomplex

Genes assigned to this bin (1):
- Spipo19G0006300
